Organism: Gossypium hirsutum
Source: MapMan bin assignment (PLAZA 5.0)

Biosynthesis (14):
Gohir.A01G211000, Gohir.A06G053300, Gohir.A07G162800, Gohir.A08G089000, Gohir.A09G142900, Gohir.A11G147400, Gohir.A13G200850, Gohir.D01G199900, Gohir.D05G058101, Gohir.D05G058200, Gohir.D06G052300, Gohir.D07G169500, Gohir.D09G139100, Gohir.D13G206500

MapMan bin: Cell wall organisation > pectin > xylogalacturonan
Identifier: 21.3.4
Parent bin: Cell wall organisation > pectin
Child terms with annotated genes: Cell wall organisation > pectin > xylogalacturonan > biosynthesis (14)
